L-fucose degradation in Anaeromicropila populeti

Class: Carbohydrate degradation. Proteins placed by automatic annotation (unreviewed entries).

Sub-pathway: L-lactaldehyde and glycerone phosphate from L-fucose
Step 1 of 3: L-fucose isomerase (EC 5.3.1.25). Genes: fucI (SAMN05661086_02145, A0A1I6K088)
  L-fucose = L-fuculose [RHEA:17233]
